Pantothenate and CoA biosynthesis - Hydrogenobaculum sp. Y04AAS1
KEGG pathway hya00770
Organism: Hydrogenobaculum sp. Y04AAS1 (Prokaryotes > Bacteria > Aquificota > Hydrogenobaculum)
Genes are placed on KEGG's reference pathway by orthology. The organism may not use every step.
Class: Metabolism > Metabolism of cofactors and vitamins

Coenzyme A biosynthesis, pantothenate => CoA (module M00120, complete in this genome):
Step 1: Pantothenate => D-4'-Phosphopantothenate. ATP + Pantothenate <=> ADP + D-4'-Phosphopantothenate (R03018, EC 2.7.1.33). Catalysed by type III pantothenate kinase: HY04AAS1_0188.
Step 2: D-4'-Phosphopantothenate => (R)-4'-Phosphopantothenoyl-L-cysteine. CTP + D-4'-Phosphopantothenate + L-Cysteine <=> CMP + Diphosphate + (R)-4'-Phosphopantothenoyl-L-cysteine (R04231, EC 6.3.2.5). Catalysed by phosphopantothenoylcysteine decarboxylase / phosphopantothenate---cysteine ligase: HY04AAS1_1525.
Step 3: (R)-4'-Phosphopantothenoyl-L-cysteine => Pantetheine 4'-phosphate. (R)-4'-Phosphopantothenoyl-L-cysteine <=> Pantetheine 4'-phosphate + CO2 (R03269, EC 4.1.1.36). Catalysed by phosphopantothenoylcysteine decarboxylase / phosphopantothenate---cysteine ligase: HY04AAS1_1525.
Step 4: Pantetheine 4'-phosphate <=> Dephospho-CoA. ATP + Pantetheine 4'-phosphate <=> Diphosphate + Dephospho-CoA (R03035, EC 2.7.7.3). Catalysed by pantetheine-phosphate adenylyltransferase: HY04AAS1_0306.
Step 5: Dephospho-CoA => CoA. ATP + Dephospho-CoA <=> ADP + CoA (R00130, EC 2.7.1.24). Catalysed by dephospho-CoA kinase: HY04AAS1_0677.

Pantothenate biosynthesis, valine/L-aspartate => pantothenate (module M00119, partly present):
Step 1: L-Valine <=> 3-Methyl-2-oxobutanoic acid. L-Valine + 2-Oxoglutarate <=> 3-Methyl-2-oxobutanoic acid + L-Glutamate (R01214, EC 2.6.1.42). Catalysed by branched-chain amino acid aminotransferase: HY04AAS1_1366.
Step 2: 3-Methyl-2-oxobutanoic acid => 2-Dehydropantoate. 5,10-Methylenetetrahydrofolate + 3-Methyl-2-oxobutanoic acid + H2O <=> Tetrahydrofolate + 2-Dehydropantoate (R01226, EC 2.1.2.11). Catalysed by 3-methyl-2-oxobutanoate hydroxymethyltransferase: HY04AAS1_0019.
Step 3: 2-Dehydropantoate <=> (R)-Pantoate. Reaction R02472. No gene is listed for this step.
Step 4: New starting compound: L-Aspartate => beta-Alanine. L-Aspartate <=> beta-Alanine + CO2 (R00489, EC 4.1.1.11). Catalysed by aspartate 1-decarboxylase: HY04AAS1_0774.
Step 5: (R)-Pantoate + beta-Alanine => Pantothenate. ATP + (R)-Pantoate + beta-Alanine <=> AMP + Diphosphate + Pantothenate (R02473, EC 6.3.2.1). Catalysed by pantoate--beta-alanine ligase: HY04AAS1_0830.

Further reactions:
Pantetheine 4'-phosphate <=> Dephospho-CoA. Dephospho-CoA + H2O <=> Pantetheine 4'-phosphate + AMP (R03036, EC 3.6.1.9). Catalysed by nucleoside triphosphate diphosphatase: HY04AAS1_0063.
CoA + Apo-[acyl-carrier protein] => Acyl-carrier protein + Adenosine 3',5'-bisphosphate. CoA + Apo-[acyl-carrier protein] <=> Adenosine 3',5'-bisphosphate + Acyl-carrier protein (R01625, EC 2.7.8.7). Catalysed by holo-[acyl-carrier protein] synthase: HY04AAS1_0521.
Pyruvate => (S)-2-Acetolactate. (S)-2-Acetolactate + CO2 <=> 2 Pyruvate (R00226, EC 2.2.1.6). Catalysed by acetolactate synthase I/II/III large subunit: HY04AAS1_1203; acetolactate synthase I/III small subunit: HY04AAS1_1202.
(S)-2-Acetolactate => (R)-2,3-Dihydroxy-3-methylbutanoate. (R)-2,3-Dihydroxy-3-methylbutanoate + NADP+ <=> (S)-2-Acetolactate + NADPH + H+ (R04439, EC 1.1.1.86). Catalysed by ketol-acid reductoisomerase: HY04AAS1_0065.
(R)-2,3-Dihydroxy-3-methylbutanoate => 3-Methyl-2-oxobutanoic acid. (R)-2,3-Dihydroxy-3-methylbutanoate <=> 3-Methyl-2-oxobutanoic acid + H2O (R04441, EC 4.2.1.9). Catalysed by dihydroxy-acid dehydratase: HY04AAS1_0217.
Pantetheine => Pantetheine 4'-phosphate. ATP + Pantetheine <=> ADP + Pantetheine 4'-phosphate (R02971, EC 2.7.1.33). Catalysed by type III pantothenate kinase: HY04AAS1_0188.
N-((R)-Pantothenoyl)-L-cysteine => (R)-4'-Phosphopantothenoyl-L-cysteine. ATP + N-((R)-Pantothenoyl)-L-cysteine <=> ADP + (R)-4'-Phosphopantothenoyl-L-cysteine (R04391, EC 2.7.1.33). Catalysed by type III pantothenate kinase: HY04AAS1_0188.

Modules complete in this genome:
Valine/isoleucine biosynthesis, pyruvate => valine / 2-oxobutanoate => isoleucine (M00019)
Coenzyme A biosynthesis, pantothenate => CoA (M00120)
